Negative regulation of activity of TFAP2 (AP-2) family transcription factors

Organism: Bos taurus
Source: Reactome R-BTA-8866904; GO: negative regulation of transcription by RNA polymerase II (GO:0000122)

Inferred computationally, by protein orthology, from the curated human pathway; names of forms and residue numbers follow that pathway's proteins.

Evidence (PubMed): 25114211, 19115315, 12072434, 23382213, 24835590, 21375726, 20805990, 15548692

Parent pathway: Transcriptional regulation by the AP-2 (TFAP2) family of transcription factors

Steps (the source gives no order):

(1) KCTD1 binds TFAP2 homo- and heterodimers
Reaction: KCTD1 + TFAP2 homo- and heterodimers -> TFAP2 homo- and heterodimers:KCTD1
Compartment: nucleoplasm
Where:
  TFAP2 homo- and heterodimers = complex of 2 TFAP2
  TFAP2 = any of TFAP2A, TFAP2C, TFAP2D, TFAP2E
  TFAP2 homo- and heterodimers:KCTD1 = complex of KCTD1, TFAP2 homo- and heterodimers
Evidence (PubMed): 19115315
Follows, from another pathway: AP-2 (TFAP2) transcription factors form homo- and heterodimers (in Activation of the TFAP2 (AP-2) family of transcription factors)

(2) WWOX binds TFAP2C
Reaction: TFAP2C + WWOX -> TFAP2C:WWOX
Compartment: cytosol
Where:
  TFAP2C:WWOX = complex of TFAP2C, WWOX
Evidence (PubMed): 15548692, 17947476

(3) SUMOylation of TFAP2C with SUMO1
Reaction: 2 SUMO1:C93-UBE2I + TFAP2C homodimer -> SUMO1:TFAP2C homodimer + 2 UBE2I
Compartment: nucleoplasm
Enzyme or catalyst: SUMO1:C93-UBE2I, SUMO transferase activity (active unit: UBE2I)
Where:
  SUMO1:C93-UBE2I = complex of Homologues of UBE2I-G97-SUMO1, SUMO1-C93-UBE2I
  Homologues of UBE2I-G97-SUMO1 = any of UBE2I-G97-SUMO1 homologue A0A3Q1M137, UBE2I-G97-SUMO1 homologue A0A3Q1M4Y4
  UBE2I-G97-SUMO1 homologue A0A3Q1M137: with S-(glycyl)-L-cysteine (Cys-Gly) at 97
  UBE2I-G97-SUMO1 homologue A0A3Q1M4Y4: with S-(glycyl)-L-cysteine (Cys-Gly) at 97
  SUMO1-C93-UBE2I: with S-(glycyl)-L-cysteine (Cys-Gly) at 93
  TFAP2C homodimer = complex of 2 TFAP2C
  SUMO1:TFAP2C homodimer = complex of 2 monoSUMO1-K10-TFAP2C
  monoSUMO1-K10-TFAP2C: with sumoylated lysine at 10
Evidence (PubMed): 12072434
Follows, from another pathway: AP-2 (TFAP2) transcription factors form homo- and heterodimers (in Activation of the TFAP2 (AP-2) family of transcription factors); Transfer of SUMO1 from E1 to UBE2I (UBC9) (in SUMO is transferred from E1 to E2 (UBE2I, UBC9))

Participating genes (9): A0A3Q1M137, A0A3Q1M4Y4, KCTD1, TFAP2A, TFAP2C, TFAP2D, TFAP2E, UBE2I, WWOX